# C5-Branched dibasic acid metabolism - Cobetia sp. AM6
KEGG pathway cobe00660
Organism: Cobetia sp. AM6 (Prokaryotes > Bacteria > other Gammaproteobacteria > Cobetia)
Genes are placed on KEGG's reference pathway by orthology. The organism may not use every step.
Class: Metabolism > Carbohydrate metabolism

## Isoleucine biosynthesis, pyruvate => 2-oxobutanoate (module M00535, partly present)
1. Pyruvate => (R)-2-Methylmalate. Reaction R07399. No gene is listed for this step.
2. (R)-2-Methylmalate <=> 2-Methylmaleate. (R)-2-Methylmalate <=> 2-Methylmaleate + H2O (R03896, EC 4.2.1.35). Catalysed by 3-isopropylmalate/(R)-2-methylmalate dehydratase large subunit: leuC (CLAM6_10110); 3-isopropylmalate/(R)-2-methylmalate dehydratase small subunit: leuD (CLAM6_10120).
3. 2-Methylmaleate <=> D-erythro-3-Methylmalate. 2-Methylmaleate + H2O <=> D-erythro-3-Methylmalate (R03898, EC 4.2.1.35). Catalysed by 3-isopropylmalate/(R)-2-methylmalate dehydratase large subunit: leuC; 3-isopropylmalate/(R)-2-methylmalate dehydratase small subunit: leuD.
4. D-erythro-3-Methylmalate <=> 2-Oxobutanoate. 2-Oxobutanoate + CO2 + NADH + H+ <=> D-erythro-3-Methylmalate + NAD+ (R00994, EC 1.1.1.85). Catalysed by 3-isopropylmalate dehydrogenase: leuB (CLAM6_10130).

## Further reactions
  Pyruvate => (S)-2-Acetolactate. (S)-2-Acetolactate + CO2 <=> 2 Pyruvate (R00226, EC 2.2.1.6). Catalysed by acetolactate synthase I/II/III large subunit: ilvG (CLAM6_18820), CLAM6_18970, ilvI (CLAM6_32680); acetolactate synthase I/III small subunit: ilvH (CLAM6_32670).
  Itaconate <=> Itaconyl-CoA. ATP + Itaconate + CoA <=> ADP + Orthophosphate + Itaconyl-CoA (R02404, EC 6.2.1.5). Catalysed by succinyl-CoA synthetase alpha subunit: sucD (CLAM6_05210); succinyl-CoA synthetase beta subunit: sucC (CLAM6_05200).
